Glycogen biosynthesis in Psophia crepitans

Class: Glycan biosynthesis. Proteins placed by automatic annotation (unreviewed entries).

Member: glycogen(starch) synthase (EC 2.4.1.11). Genes: Gys2 (PSOCRE_R02309, A0A7K9XTE9)
  [(1->4)-alpha-D-glucosyl](n) + UDP-alpha-D-glucose = [(1->4)-alpha-D-glucosyl](n+1) + UDP + H(+) [RHEA:18549]
Member: UTP--glucose-1-phosphate uridylyltransferase (EC 2.7.7.9). Genes: Ugp2 (PSOCRE_R14341, A0A7K9XGB8)
  alpha-D-glucose 1-phosphate + UTP + H(+) = UDP-alpha-D-glucose + diphosphate [RHEA:19889]
